A KEGG organism pathway
Organism: Mucilaginibacter tundrae (Prokaryotes > Bacteria > Bacteroidota > Mucilaginibacter)
Genes are placed on KEGG's reference pathway by orthology. The organism may not use every step.
Only part of this genome's gene assignments is listed here.

## Reaction sequence 1 (genes listed for only part of it)
1) Glycine + Lipoylprotein => [Protein]-S8-aminomethyldihydrolipoyllysine + CO2. Reaction R03425.
2) [Protein]-S8-aminomethyldihydrolipoyllysine + Tetrahydrofolate <=> Dihydrolipoylprotein + 5,10-Methylenetetrahydrofolate + Ammonia (R04125, EC 2.1.2.10). Catalysed by glycine cleavage system T protein (aminomethyltransferase): gcvT (HDF19_01830).
3) Dihydrolipoylprotein <=> Lipoylprotein. Dihydrolipoylprotein + NAD+ <=> Lipoylprotein + NADH + H+ (R03815, EC 1.8.1.4). Catalysed by dihydrolipoyl dehydrogenase: lpdA (HDF19_09275), lpdA (HDF19_18990).
4) From the substrate of step 2: Glycine + Tetrahydrofolate => Ammonia + 5,10-Methylenetetrahydrofolate. Glycine + Tetrahydrofolate + NAD+ <=> 5,10-Methylenetetrahydrofolate + Ammonia + CO2 + NADH + H+ (R01221, EC 1.4.1.27). Catalysed by dihydrolipoyl dehydrogenase: lpdA; glycine cleavage system T protein (aminomethyltransferase): gcvT.

## Further reactions
* Enzyme N6-(dihydrolipoyl)lysine <=> Enzyme N6-(lipoyl)lysine. Enzyme N6-(dihydrolipoyl)lysine + NAD+ <=> Enzyme N6-(lipoyl)lysine + NADH + H+ (R07618, EC 1.8.1.4). Catalysed by dihydrolipoyl dehydrogenase: lpdA.

Name of this pathway: Lipoic acid metabolism - Mucilaginibacter tundrae
KEGG pathway mtud00785
Class: Metabolism > Metabolism of cofactors and vitamins
